Organism: Enterococcus ratti. Proteins placed by automatic annotation (unreviewed entries).

Member: N-acetylmuramic acid 6-phosphate etherase (EC 4.2.1.126). Genes: murQ (RV14_GL002372, A0A1L8WLC3)
  N-acetyl-D-muramate 6-phosphate + H2O = N-acetyl-D-glucosamine 6-phosphate + (R)-lactate [RHEA:26410]

Pathway: N-acetylmuramate degradation (amino-sugar metabolism) in Enterococcus ratti.
